L-serine biosynthesis in Sphingomonas leidyi

Class: Amino-acid biosynthesis. Proteins placed by automatic annotation (unreviewed entries).

Sub-pathway: L-serine from 3-phospho-D-glycerate
Step 1 of 3: phosphoglycerate dehydrogenase (EC 1.1.1.95); 2-oxoglutarate reductase (EC 1.1.1.399). Genes: FHR20_002385 (A0A7X5V089)
  (2R)-3-phosphoglycerate + NAD(+) = 3-phosphooxypyruvate + NADH + H(+) [RHEA:12641]
  (R)-2-hydroxyglutarate + NAD(+) = 2-oxoglutarate + NADH + H(+) [RHEA:49612]
Step 2 of 3: phosphoserine transaminase (EC 2.6.1.52). Genes: FHR20_002386 (A0A7X5V024)
  O-phospho-L-serine + 2-oxoglutarate = 3-phosphooxypyruvate + L-glutamate [RHEA:14329]
Step 3 of 3: phosphoserine phosphatase (EC 3.1.3.3). Genes: FHR20_000731 (A0A7X5UWZ6)
  O-phospho-L-serine + H2O = L-serine + phosphate [RHEA:21208]
  O-phospho-D-serine + H2O = D-serine + phosphate [RHEA:24873]
